Nicotinate and nicotinamide metabolism - Pantoea jilinensis
KEGG pathway pji00760
Organism: Pantoea jilinensis (Prokaryotes > Bacteria > Enterobacteria > Pantoea)
Projected from a reference pathway through KEGG orthologs, so not all of it need apply to this organism.
Only part of this genome's gene assignments is listed here.
Class: Metabolism > Metabolism of cofactors and vitamins

[NAD biosynthesis, aspartate => quinolinate => NAD (module M00115, complete in this genome)]
1. L-Aspartate => Iminoaspartate. L-Aspartate + Oxygen <=> Iminoaspartate + Hydrogen peroxide (R00481, EC 1.4.3.16). Catalysed by L-aspartate oxidase: nadB (KTJ90_04825).
2. Iminoaspartate => Quinolinate. Quinolinate + 2 H2O + Orthophosphate <=> Iminoaspartate + Glycerone phosphate (R04292, EC 2.5.1.72). Catalysed by quinolinate synthase: nadA (KTJ90_13565).
3. Quinolinate => Nicotinate D-ribonucleotide. Nicotinate D-ribonucleotide + Diphosphate + CO2 <=> Quinolinate + 5-Phospho-alpha-D-ribose 1-diphosphate (R03348, EC 2.4.2.19). Catalysed by nicotinate-nucleotide pyrophosphorylase (carboxylating): nadC (KTJ90_15755).
4. Nicotinate D-ribonucleotide <=> Deamino-NAD+. ATP + Nicotinate D-ribonucleotide <=> Diphosphate + Deamino-NAD+ (R03005, EC 2.7.7.1, 2.7.7.18). Catalysed by nicotinate-nucleotide adenylyltransferase: nadD (KTJ90_13935); HTH-type transcriptional regulator, transcriptional repressor of NAD biosynthesis genes: nadR (KTJ90_16250).
5. Deamino-NAD+ => NAD+. ATP + Deamino-NAD+ + Ammonia <=> AMP + Diphosphate + NAD+ (R00189, EC 6.3.1.5). Catalysed by NAD+ synthase: nadE (KTJ90_10860).

[Further reactions]
  Succinate semialdehyde => Succinate. Succinate semialdehyde + NAD+ + H2O <=> Succinate + NADH + H+ (R00713, EC 1.2.1.16). Catalysed by succinate-semialdehyde dehydrogenase / glutarate-semialdehyde dehydrogenase: KTJ90_12490.
  Succinate semialdehyde => Succinate. Succinate semialdehyde + NADP+ + H2O <=> Succinate + NADPH + H+ (R00714, EC 1.2.1.16, 1.2.1.79). Catalysed by succinate-semialdehyde dehydrogenase / glutarate-semialdehyde dehydrogenase: KTJ90_12490.
  Nicotinate D-ribonucleotide <=> Nicotinate. Nicotinate D-ribonucleotide + Diphosphate + ADP + Orthophosphate <=> Nicotinate + 5-Phospho-alpha-D-ribose 1-diphosphate + ATP + H2O + H+ (R01724, EC 6.3.4.21). Catalysed by nicotinate phosphoribosyltransferase: pncB (KTJ90_12680).
  Nicotinate D-ribonucleotide => Nicotinate D-ribonucleoside. Nicotinate D-ribonucleotide + H2O <=> Nicotinate D-ribonucleoside + Orthophosphate (R03346, EC 3.1.3.5). Catalysed by 5'-nucleotidase: KTJ90_13820; 5'/3'-nucleotidase: surE (KTJ90_04195); 5'-nucleotidase / UDP-sugar diphosphatase: ushA (KTJ90_14345).
  Nicotinate D-ribonucleoside <=> Nicotinate. Nicotinate D-ribonucleoside + Orthophosphate <=> Nicotinate + alpha-D-Ribose 1-phosphate + H+ (R02295, EC 2.4.2.1). Catalysed by purine-nucleoside phosphorylase: deoD (KTJ90_03390).
  Deamino-NAD+ => Nicotinate D-ribonucleotide. Deamino-NAD+ + H2O <=> AMP + Nicotinate D-ribonucleotide (R03004, EC 3.6.1.22, 3.6.1.9). Catalysed by NAD+ diphosphatase: nudC (KTJ90_17925); nucleoside triphosphate diphosphatase: mazG (KTJ90_04100).
  Nicotinamide => Nicotinate. Nicotinamide + H2O <=> Nicotinate + Ammonia (R01268, EC 3.5.1.19). Catalysed by nicotinamidase/pyrazinamidase: pncA (KTJ90_08760).
  NAD+ => Nicotinamide D-ribonucleotide. NAD+ + H2O <=> AMP + Nicotinamide D-ribonucleotide (R00103, EC 3.6.1.22, 3.6.1.9). Catalysed by NAD+ diphosphatase: nudC; nucleoside triphosphate diphosphatase: mazG.
  Nicotinamide D-ribonucleotide <=> NAD+. ATP + Nicotinamide D-ribonucleotide <=> Diphosphate + NAD+ (R00137, EC 2.7.7.1, 2.7.7.18). Catalysed by nicotinate-nucleotide adenylyltransferase: nadD; HTH-type transcriptional regulator, transcriptional repressor of NAD biosynthesis genes: nadR.
  NAD+ => NADP+. ATP + NAD+ <=> ADP + NADP+ (R00104, EC 2.7.1.23). Catalysed by NAD+ kinase: nadK (KTJ90_04795).
  NAD+ <=> NADP+. NADPH + NAD+ <=> NADP+ + NADH (R00112, EC 1.6.1.1). Catalysed by NAD(P) transhydrogenase: sthA (KTJ90_00890).
  NAD+ => Nicotinamide. NAD+ + Histone N6-acetyl-L-lysine + H2O <=> Nicotinamide + Histone-L-lysine + O-Acetyl-ADP-ribose + H+ (R10633, EC 2.3.1.286). Catalysed by NAD-dependent protein deacetylase/lipoamidase: cobB (KTJ90_11880).
  NAD+ => Nicotinamide. NAD+ + Protein N6-acetyl-L-lysine + H2O <=> Nicotinamide + Protein lysine + O-Acetyl-ADP-ribose + H+ (R10634, EC 2.3.1.286). Catalysed by NAD-dependent protein deacetylase/lipoamidase: cobB.
  NAD+ <=> NADP+. NADPH + NAD+ + H+ <=> NADP+ + NADH + H+ (R13176, EC 7.1.1.1). Catalysed by proton-translocating NAD(P)+ transhydrogenase subunit alpha: pntA (KTJ90_09370); proton-translocating NAD(P)+ transhydrogenase subunit beta: pntB (KTJ90_09375).
  Nicotinamide D-ribonucleotide => Nicotinate D-ribonucleotide. Nicotinamide D-ribonucleotide + H2O <=> Nicotinate D-ribonucleotide + Ammonia (R02322, EC 3.5.1.42). Catalysed by nicotinamide-nucleotide amidase: pncC (KTJ90_04270).
  Nicotinamide D-ribonucleotide => Nicotinamide-beta-riboside. Nicotinamide D-ribonucleotide + H2O <=> Nicotinamide-beta-riboside + Orthophosphate (R02323, EC 3.1.3.5). Catalysed by 5'-nucleotidase: KTJ90_13820; 5'/3'-nucleotidase: surE; 5'-nucleotidase / UDP-sugar diphosphatase: ushA.
  Nicotinamide-beta-riboside <=> Nicotinamide. Nicotinamide-beta-riboside + Orthophosphate <=> Nicotinamide + alpha-D-Ribose 1-phosphate (R02294, EC 2.4.2.1). Catalysed by purine-nucleoside phosphorylase: deoD.
  Nicotinamide-beta-riboside => Nicotinamide D-ribonucleotide. ATP + Nicotinamide-beta-riboside <=> ADP + Nicotinamide D-ribonucleotide (R02324, EC 2.7.1.22). Catalysed by HTH-type transcriptional regulator, transcriptional repressor of NAD biosynthesis genes: nadR.

[Modules complete in this genome]
  NAD biosynthesis, aspartate => quinolinate => NAD (M00115)
